1206721.4 (emmamglass/ProbioticsAndWomensHealth): Carbon fixation pathways in prokaryotes
Organism: Nocardia asiatica NBRC 100129
3 reactions and 9 genes.
The model file names no subsystems; reactions are grouped by the subsystem or pathway that their identifiers have in BiGG, VMH, KEGG or MetaCyc, so a group may be only a fragment of its pathway.
The model names genes by KEGG entries, such as mva:Mvan_0531. These are probably homologs, not this organism's own genes.

1. (3S)-citramalyl-CoA hydro-lyase (mesaconyl-C4-CoA-forming) (rxn16142_c), EC 4.2.1.153
   (E)-3-carboxybut-2-enoyl-CoA + H2O ⇌ L-Citramalyl-CoA  (cytosol)
   Genes: mva:Mvan_0531

2. Propanoyl-Coa:Nadp+ 2-Oxidoreductase, Nucleus (rxn35427_c), EC 1.3.1.-, 1.3.1.84
   NADP + Propionyl-CoA ⇌ NADPH + H+ + Acrylyl-CoA  (cytosol)
   Genes: nbr:O3I_041815 or pses:PSCI_5565 or ccx:COCOR_03605 or bng:EH206_02650 or doe:DENOEST_2465 or sur:STAUR_8160 or cfus:CYFUS_007357

3. Succinyl-Coa:Malate Coa-Transferase (rxn00286_c), EC 2.8.3.-, 2.8.3.22
   Succinyl-CoA + L-Malate ⇌ Malyl-CoA + Succinate  (cytosol)
   Genes: rrs:RoseRS_4175

Genes: mva:Mvan_0531, nbr:O3I_041815, pses:PSCI_5565, ccx:COCOR_03605, bng:EH206_02650, doe:DENOEST_2465, sur:STAUR_8160, cfus:CYFUS_007357, rrs:RoseRS_4175